Organism: Lolium perenne
Source: MapMan bin assignment (PLAZA 5.0)

Shuttling factor (4):
V3.Lp_chr7_0.1G2750, V3.Lp_chr7_0.1G5618, V3.Lp_chr5_0G12594, V3.Lp_chr6_0G5356

Shuttling factor (1):
V3.Lp_chr6_0G6308

Shuttling factor (1):
V3.Lp_chr4_0G27246

MapMan bin: Protein homeostasis > ubiquitin-proteasome system > membrane-associated protein degradation > ER-associated protein degradation (ERAD) > delivery to proteasome
Identifier: 19.2.4.2.4
Parent bin: Protein homeostasis > ubiquitin-proteasome system > membrane-associated protein degradation > ER-associated protein degradation (ERAD)
Child terms with annotated genes: Protein homeostasis > ubiquitin-proteasome system > membrane-associated protein degradation > ER-associated protein degradation (ERAD) > delivery to proteasome > ubiquitin shuttling factor (RAD23) (4); Protein homeostasis > ubiquitin-proteasome system > membrane-associated protein degradation > ER-associated protein degradation (ERAD) > delivery to proteasome > ubiquitin shuttling factor (DDI1) (1); Protein homeostasis > ubiquitin-proteasome system > membrane-associated protein degradation > ER-associated protein degradation (ERAD) > delivery to proteasome > ubiquitin shuttling factor (DSK2) (1)
